EMBL GEMs Bacillus horneckiae FJAT 2351: Amino Acid Metabolism
Organism: Bacillus horneckiae FJAT 2351
3 reactions and 2 genes.
The model file names no subsystems; reactions are grouped by the subsystem or pathway that their identifiers have in BiGG, VMH, KEGG or MetaCyc, so a group may be only a fragment of its pathway.

- L-Alanine + H2O + NAD+ => H+ + NADH + Ammonium + Pyruvate in the cytosol. L-alanine dehydrogenase (EC 1.4.1.1), encoded by WP_066397281.1.
- Glyceraldehyde 3-phosphate + L-Glutamine + Alpha-D-Ribose 5-phosphate => L-Glutamate + H+ + 3 H2O + Phosphate + Pyridoxal 5'-phosphate in the cytosol. Pyridoxal-5-phosphate synthase, no gene assigned.
- N2-Acetyl-L-ornithine + L-Glutamate <=> N-Acetyl-L-glutamate + Ornithine in the cytosol. Ornithine transacetylase (EC 2.3.1.35), encoded by WP_066399581.1.